Organism: Candida albicans WO-1. Proteins placed by automatic annotation (unreviewed entries).

Sub-pathway: alpha-D-mannose 1-phosphate from D-fructose 6-phosphate
Step 1 of 2: mannose-6-phosphate isomerase (EC 5.3.1.8). Genes: CAWG_06037 (C4YKN1)
  D-mannose 6-phosphate = D-fructose 6-phosphate [RHEA:12356]
Step 2 of 2: phosphomannomutase (EC 5.4.2.8). Genes: CAWG_01133 (C4YF22)
  alpha-D-mannose 1-phosphate = D-mannose 6-phosphate [RHEA:11140]

Pathway: GDP-alpha-D-mannose biosynthesis (nucleotide-sugar biosynthesis) in Candida albicans WO-1.
